Dimethylallyl diphosphate biosynthesis in Nonlabens marinus S1-08

Class: Isoprenoid biosynthesis. Proteins placed by automatic annotation (unreviewed entries).

Other members. Genes: NMS_1484 (W8VVJ2)
